Organism: Shouchella lonarensis. Proteins placed by automatic annotation (unreviewed entries).

Member: glucose-6-phosphate isomerase (EC 5.3.1.9). Genes: pgi (SAMN05421737_102284, A0A1G6H331)
  alpha-D-glucose 6-phosphate = beta-D-fructose 6-phosphate [RHEA:11816]
Member: triose-phosphate isomerase (EC 5.3.1.1). Genes: tpiA (SAMN05421737_104179, A0A1G6HTW5)
  D-glyceraldehyde 3-phosphate = dihydroxyacetone phosphate [RHEA:18585]
Member: phosphoenolpyruvate carboxykinase (ATP) (EC 4.1.1.49). Genes: pckA (SAMN05421737_106215, A0A1G6K698)
  oxaloacetate + ATP = phosphoenolpyruvate + ADP + CO2 [RHEA:18617]
Member: L-serine ammonia-lyase (EC 4.3.1.17). Genes: SAMN05421737_10854 (A0A1G6L9E5)
  L-serine = pyruvate + NH4(+) [RHEA:19169]

Pathway: gluconeogenesis (carbohydrate biosynthesis) in Shouchella lonarensis.
